Organism: Drosophila mauritiana. Proteins placed by automatic annotation (unreviewed entries).

Member: succinate-semialdehyde dehydrogenase (NAD(+)) (EC 1.2.1.24); succinate-semialdehyde dehydrogenase [NAD(P)(+)] (EC 1.2.1.16). Genes: LOC117142312 (A0A6P8K0E6)
  succinate semialdehyde + NAD(+) + H2O = succinate + NADH + 2 H(+) [RHEA:13217]

Pathway: 4-aminobutanoate degradation (amino-acid degradation) in Drosophila mauritiana.
